Pyridoxal 5'-phosphate salvage in Sphingobacterium spiritivorum ATCC 33861

Class: Cofactor metabolism. Proteins placed by automatic annotation (unreviewed entries).

Sub-pathway: pyridoxal 5'-phosphate from pyridoxine 5'-phosphate
Step 1 of 1: pyridoxal 5'-phosphate synthase (EC 1.4.3.5). Genes: pdxH (HMPREF0766_13985, D7VSN1)
  pyridoxine 5'-phosphate + O2 = pyridoxal 5'-phosphate + H2O2 [RHEA:15149]
  pyridoxamine 5'-phosphate + O2 + H2O = pyridoxal 5'-phosphate + H2O2 + NH4(+) [RHEA:15817]
